Organism: Zostera marina
Source: MapMan bin assignment (PLAZA 5.0)

Genes assigned to this bin (1):
- Zosma01g16160

MapMan bin: Cell cycle organisation > organellar DNA replication > RNA primer removal > mitochondrial RNA exonuclease
Identifier: 13.5.6.2
Parent bin: Cell cycle organisation > organellar DNA replication > RNA primer removal
